Organism: Shigella sonnei Ss046. Proteins placed by automatic annotation (unreviewed entries).

Sub-pathway: prephenate from chorismate
Step 1 of 1: chorismate mutase (EC 5.4.99.5); prephenate dehydrogenase (EC 1.3.1.12). Genes: tyrA (SSON_2751, Q3YYP4)
  chorismate = prephenate [RHEA:13897]
  prephenate + NAD(+) = 3-(4-hydroxyphenyl)pyruvate + CO2 + NADH [RHEA:13869]
Step 1 of 1: chorismate mutase (EC 5.4.99.5); prephenate dehydratase (EC 4.2.1.51). Genes: pheA (SSON_2750, Q3YYP5)
  chorismate = prephenate [RHEA:13897]
  prephenate + H(+) = 3-phenylpyruvate + CO2 + H2O [RHEA:21648]

Pathway: prephenate biosynthesis (metabolic intermediate biosynthesis) in Shigella sonnei Ss046.
